Chorismate biosynthesis in Albugo candida

Class: Metabolic intermediate biosynthesis. Proteins placed by automatic annotation (unreviewed entries).

Sub-pathway: chorismate from D-erythrose 4-phosphate and phosphoenolpyruvate
Step 1 of 7: 3-deoxy-7-phosphoheptulonate synthase (EC 2.5.1.54). Genes: BN9_086920 (A0A024GLN1)
  D-erythrose 4-phosphate + phosphoenolpyruvate + H2O = 7-phospho-2-dehydro-3-deoxy-D-arabino-heptonate + phosphate [RHEA:14717]
Step 6 of 7: 3-phosphoshikimate 1-carboxyvinyltransferase (EC 2.5.1.19); 3-dehydroquinate synthase (EC 4.2.3.4); 3-dehydroquinate dehydratase (EC 4.2.1.10); shikimate dehydrogenase (NADP(+)) (EC 1.1.1.25); shikimate kinase (EC 2.7.1.71). Genes: BN9_021650 (A0A024G422)
  3-phosphoshikimate + phosphoenolpyruvate = 5-O-(1-carboxyvinyl)-3-phosphoshikimate + phosphate [RHEA:21256]
  7-phospho-2-dehydro-3-deoxy-D-arabino-heptonate = 3-dehydroquinate + phosphate [RHEA:21968]
  3-dehydroquinate = 3-dehydroshikimate + H2O [RHEA:21096]
  shikimate + NADP(+) = 3-dehydroshikimate + NADPH + H(+) [RHEA:17737]
  shikimate + ATP = 3-phosphoshikimate + ADP + H(+) [RHEA:13121]
Step 7 of 7: chorismate synthase (EC 4.2.3.5). Genes: BN9_110250 (A0A024GRV5)
  5-O-(1-carboxyvinyl)-3-phosphoshikimate = chorismate + phosphate [RHEA:21020]

Not placed at a step:
Other members. Genes: BN9_132770 (A0A024GVM3)
